A KEGG organism pathway
Organism: Bartonella heixiaziensis (Prokaryotes > Bacteria > Alphaproteobacteria > Bartonella)
The steps and any description are KEGG's general ones. This genome's genes are matched to them by orthology.
Only part of this genome's gene assignments is listed here.

[Reactions]
* Glycine => Ammonia. Glycine + Tetrahydrofolate + NAD+ <=> 5,10-Methylenetetrahydrofolate + Ammonia + CO2 + NADH + H+ (R01221, EC 1.4.1.27). Catalysed by dihydrolipoyl dehydrogenase: lpdA (ACRPOS_002315), lpdA (ACRPOS_008475); glycine cleavage system T protein (aminomethyltransferase): gcvT (ACRPOS_006380).
* Acetate => Acetyl-CoA. ATP + Acetate + CoA <=> AMP + Diphosphate + Acetyl-CoA (R00235, EC 6.2.1.1). Catalysed by acetyl-CoA synthetase: acs (ACRPOS_007945).

This pathway is Glyoxylate and dicarboxylate metabolism - Bartonella heixiaziensis.
KEGG pathway bhx00630
Class: Metabolism > Carbohydrate metabolism
